Organism: Pandoraea thiooxydans. Proteins placed by automatic annotation (unreviewed entries).

Sub-pathway: FMN from riboflavin (ATP route)
Step 1 of 1: riboflavin kinase (EC 2.7.1.26); FAD synthase (EC 2.7.7.2). Genes: ABW99_19690 (A0A0G3EXG2)
  riboflavin + ATP = FMN + ADP + H(+) [RHEA:14357]
  FMN + ATP + H(+) = FAD + diphosphate [RHEA:17237]

Pathway: FMN biosynthesis (cofactor biosynthesis) in Pandoraea thiooxydans.
